L-phenylalanine biosynthesis in Lysinibacillus sphaericus

Class: Amino-acid biosynthesis. Proteins placed by automatic annotation (unreviewed entries).

Sub-pathway: phenylpyruvate from prephenate
Step 1 of 1: prephenate dehydratase (EC 4.2.1.51). Genes: pheA (LS41612_07295, A0A2S0JY52), pheA (LYSIN_00314, A0A2S5CXH1)
  prephenate + H(+) = 3-phenylpyruvate + CO2 + H2O [RHEA:21648]
